One subsystem of AGORA2 Stobaculum longum ACC2, a genome-scale metabolic model of Stobaculum longum ACC2, version 2.01: 3 reactions and 3 genes.
Reactions are grouped by the subsystem they have in other AGORA2 strains.

reaction | equation | compartment | EC | gene rule | PMID
Glucosyltransferase IV, reversible | hydrogenphosphate + Sucrose <=> D-Fructose + D-Glucose 1-phosphate | cytoplasm | 2.4.1.- | HMPREF9623_RS08440 | -
D-glycero-D-manno-heptose 1,7-bisphosphate phosphatase | D-Glycero-D-manno-heptose 1,7-bisphosphate + Water => D-Glycero-D-manno-heptose 1-phosphate + hydrogenphosphate | cytoplasm | 3.1.3.82, 3.1.3.83 | HMPREF9623_RS04190 | -
dTDP-4-dehydrorhamnose reductase, reversible | dTDP-4-dehydro-6-deoxy-L-mannose(2-) + proton + Nicotinamide adenine dinucleotide phosphate - reduced <=> dTDP-L-rhamnose + Nicotinamide adenine dinucleotide phosphate | cytoplasm | 1.1.1.133 | HMPREF9623_RS05930 | -

Genes: HMPREF9623_RS08440, HMPREF9623_RS04190, HMPREF9623_RS05930

Subsystem: Lipopolysaccharide biosynthesis